A KEGG organism pathway
Organism: Rhodovastum atsumiense (Prokaryotes > Bacteria > Alphaproteobacteria > Rhodovastum)
Genes are placed on KEGG's reference pathway by orthology. The organism may not use every step.

## Reactions
- 2-Hydroxy-2,4-pentadienoate => 4-Hydroxy-2-oxopentanoate. 2-Hydroxy-2,4-pentadienoate + H2O <=> 4-Hydroxy-2-oxopentanoate (R02601, EC 4.2.1.80). Catalysed by 2-keto-4-pentenoate hydratase: RHOA_2594.
- 2-Hydroxymuconate <=> gamma-Oxalocrotonate (R03966, EC 5.3.2.6). Catalysed by 4-oxalocrotonate tautomerase: RHOA_4296, RHOA_PD0126.

The pathway described above: Dioxin degradation - Rhodovastum atsumiense
KEGG pathway rap00621
Class: Metabolism > Xenobiotics biodegradation and metabolism

Dioxins and dioxin-like compounds, including PCDDs, PCDFs and PCBs, are persistent organic pollutants (POPs) that are resistant to environmental degradation. However, POPs can be degraded by certain microorganisms with acquisition of a novel set of enzymes, such as biphenyl degradation by Paraburkholderia xenovorans LB400 involving four novel enzymes encoded in operon-like structures. DDT, another POP, and carbazol are also known to be degraded in similar pathways.
